Neuroactive ligand-receptor interaction - Eublepharis macularius (Leopard gecko)
KEGG pathway emc04080
Organism: Eublepharis macularius (Leopard gecko) (Eukaryotes > Animals > Reptiles > Squamata)
The steps and any description are KEGG's general ones. This genome's genes are matched to them by orthology.
Class: Environmental Information Processing > Signaling molecules and interaction

Interactions and regulation (reference wiring, genes placed by orthology):
- Acetylcholine activates CHRM1 group (CHRM1, CHRM2, CHRM3, CHRM4, CHRM5).
- L-Adrenaline/L-Noradrenaline activates ADRA1A group (ADRA1A, ADRA1D, ADRA2A, ADRA2B, ADRA2C, ADRB1, ADRB2, ADRB3, 129327617 [ADRA2A]).
- Dopamine activates DRD1 group (DRD1, DRD2, DRD3, DRD4, DRD5, 129342516 [DRD5]).
- GHRL activates GHSR/129341639 [GHSR].
- KISS1 activates 129329262 [KISS1R].
- POMC activates MC2R/MC3R/MC4R.
- F2 group (F2, PLG, 129335011 [PRSS1_2_3], 129335012 [PRSS1_2_3], 129335013 [PRSS1_2_3], 129342930 [PRSS1_2_3], 129342932 [PRSS1_2_3], 129343120 [PRSS1_2_3], 129343251 [PRSS1_2_3], 129343746 [PRSS1_2_3], 129345048 [PRSS1_2_3], 129329667 [CTSG], 129330240 [CTSG], 129334523 [GZMA], 129334524 [GZMA], 129334526 [GZMA], 129334658 [GZMA], 129334714 [GZMA], 129334791 [GZMA]) activates F2RL1 group (F2RL1, F2RL2, 129335022 [F2R], 129335093 [F2R]).
- 129336992 [AVP] activates AVPR1A group (AVPR1A, AVPR1B, AVPR2, 129336177 [AVPR2]).
- Anandamide/2-Arachidonoylglycerol activates CNR1/CNR2.
- 2-Acetyl-1-alkyl-sn-glycero-3-phosphocholine activates PTAFR.
- CALCB group (CALCB, ADM, IAPP, 129340329 [ADM]) activates CALCR/CALCRL.
- CRH/UCN3/129331359 [CRH] activates CRHR1/CRHR2.
- Calcitonin activates CALCR/CALCRL.
- LYPD6/LYPD6B activates CHRNA1 group (CHRNA1, CHRNA2, CHRNA3, CHRNA4, CHRNA5, CHRNA6, CHRNA7, CHRNA9, CHRNB1, CHRNB2, CHRNB3, CHRNB4, CHRND, CHRNE, CHRNG, 129325742 [CHRNA7], 129335180 [CHRNA7]).
- N-Acetylaspartylglutamate activates GRIN1 group (GRIN1, GRIN2A, GRIN2B, GRIN2C, GRIN2D, GRIN3A, GRIN3B).
- 4-Aminobutanoate activates GABRA5 group (GABRA5, GABRA1, GABRA6, GABRA4, GABRA2, GABRA3, GABRB3, GABRB2, GABRB1, GABRD, GABRG3, GABRG2, GABRG1, GABRP, 129340952 [GABRE], 129332203 [GABRP], 129329019 [GABRR], 129341276 [GABRQ]).
- Acetylcholine activates CHRNA1 group.
- Serotonin activates HTR1F group (HTR1F, HTR1A, HTR1E, HTR1B, HTR1D, HTR2B, HTR2A, HTR2C, HTR4, HTR5A, HTR6, HTR7, 129323567 [HTR5], 129337140 [HTR7]).
- Histamine activates HRH1 group (HRH1, HRH2, HRH3, 129344252 [HRH3]).
- MLN activates MLNR.
- NMU/NMS activates NMUR1/NMUR2.
- NPFF/NPVF activates NPFFR2/129342506 [NPFFR1].
- PMCH activates MCHR2/129342337 [MCHR1].
- GIP activates GIPR.
- GCG/129346425 [GCG] activates GCGR/129340461 [GCGR].
- GCG/129346425 [GCG] activates GLP1R/GLP2R.
- ATP/UTP/ADP activates P2RX2 group (P2RX2, P2RX3, P2RX4, P2RX5, P2RX7, P2RX6).
- L-Glutamate activates GRIA1 group (GRIA1, GRIA2, GRIA3, GRIA4, GRIK1, GRIK2, GRIK3, GRIK4, GRIK5, GRID1, GRID2, GRIN1, GRIN2A, GRIN2B, GRIN2C, GRIN2D, GRIN3A, GRIN3B).
- L-Aspartate activates GRIA1 group.
- L-Cysteate activates GRIA1 group.
- L-Homocysteic acid activates GRIA1 group.
- AGT activates AGTR1/AGTR2.
- NPB activates NPBWR1/NPBWR2.
- NPS activates NPSR1.
- FSHB/CGA activates FSHR.
- TSHB/CGA activates TSHR.
- GPHA2/GPHB5 activates TSHR.
- Melatonin activates MTNR1A/GPR50/MTNR1B.
- 1-Acyl-sn-glycerol 3-phosphate activates LPAR4 group (LPAR4, LPAR1, LPAR2, LPAR3, 129331036 [LPAR4]).
- PTH activates PTH1R/PTH2R/129340317 [PTH1R].
- ADCYAP1 activates ADCYAP1R1.
- Glycine activates GLRA1 group (GLRA1, GLRA2, GLRA3, GLRB).
- beta-Alanine activates GLRA1 group.
- Taurine activates GLRA1 group.
- N-Arachidonyldopamine activates TRPV1.
- NMB/GRP activates NMBR/GRPR/BRS3.
- KNG1 activates BDKRB2.
- Bombesin activates NMBR/GRPR/BRS3.
- NTS activates NTSR1.
- POMC/PDYN activates OPRD1 group (OPRD1, OPRK1, OPRM1, OPRL1).
- Morphine activates OPRD1 group.
- Endomorphin-1/Endomorphin-2 activates OPRD1 group.
- Prostaglandin D2 activates 129324549 [PTGDR].
- Prostaglandin E2 activates PTGER2 group (PTGER2, PTGER3, PTGER4, 129328652 [PTGER1]).
- Sphingosine 1-phosphate/Sphinganine 1-phosphate activates S1PR1 group (S1PR1, S1PR3, S1PR2, S1PR4, 129345164 [S1PR5]).
- Leukotriene B4 activates LTB4R/129339673 [LTB4R2].
- N-Oleoyldopamine activates TRPV1.
- Anandamide activates TRPV1.
- Porphyrin activates TSPO2/TSPO.
- Palmitoylethanolamide activates TRPV1.
- C5 activates C5AR1.
- CCK activates CCKAR/CCKBR.
- SST activates SSTR1 group (SSTR1, SSTR2, SSTR3, SSTR5).
- Prostaglandin F2alpha activates PTGFR.
- Prostaglandin I2 activates PTGIR.
- Thromboxane A2 activates TBXA2R.
- AGT activates 129334012 [MAS1].
- RLN3/INSL5/129335150 [RLN3] activates RXFP1 group (RXFP1, RXFP3, RXFP4, 129341308 [RXFP2]).
- L-Glutamate/L-Aspartate/L-Cysteate activates GRM1 group (GRM1, GRM2, GRM3, GRM4, GRM5, GRM7, GRM8, 129346207 [GRM6]).
- 129339089 [GH] activates GHR.
- Cortisol activates NR3C1.
- Triiodothyronine/Thyroxine activates THRA/THRB.
- EDN1/EDN3 activates EDNRA/EDNRB/129340918 [EDNRB].
- GAL/129338294 [GAL] activates GALR1/GALR3/129343867 [GALR1].
- SPX activates GALR1/GALR3/129343867 [GALR1].
- TAC1 activates TACR1.
- TAC1 activates TACR2.
- TAC3 activates TACR3.
- Adenosine activates ADORA2A group (ADORA2A, ADORA2B, ADORA3, 129330764 [ADORA1], 129342982 [ADORA2A], 129330404 [ADORA3]).
- ATP/UTP/ADP activates P2RY2 group (P2RY2, P2RY1, P2RY6, LPAR4, P2RY14, P2RY11, P2RY13, 129330983 [P2RY1], 129327615 [P2RY4], 129341465 [P2RY10], 129331036 [LPAR4]).
- Leukotriene C4/Leukotriene D4/Leukotriene E4 activates CYSLTR1.
- 4-Aminobutanoate activates GABBR1/GABBR2/GPR156.
- LEP activates LEPR.
- PRL activates PRLR.
- Progesterone activates PGRMC2/PGRMC1.
- Progesterone activates PAQR9.
- Progesterone activates PGRMC2/PGRMC1.

Genes:
- 129335011: cationic trypsin-3-like [K01312; EC 3.4.21.4]
- 129335012: anionic trypsin-like isoform X1 [K01312; EC 3.4.21.4]
- 129335013: trypsin I-P38-like [K01312; EC 3.4.21.4]
- 129342930: kallikrein-11-like [K01312; EC 3.4.21.4]
- 129342932: kallikrein-14-like [K01312; EC 3.4.21.4]
- 129343120: trypsin-3-like [K01312; EC 3.4.21.4]
- 129343251: kallikrein-14-like isoform X1 [K01312; EC 3.4.21.4]
- 129343746: gilatoxin-like [K01312; EC 3.4.21.4]
- 129345048: trypsin-3-like [K01312; EC 3.4.21.4]
- F2 (129324126): prothrombin [K01313; EC 3.4.21.5]
- PLG (129323623): plasminogen isoform X1 [K01315; EC 3.4.21.7]
- 129329667: mast cell protease 1-like [K01319; EC 3.4.21.20]
- 129330240: mast cell protease 2-like [K01319; EC 3.4.21.20]
- 129334523: granzyme A-like [K01352; EC 3.4.21.78]
- 129334524: granzyme A-like [K01352; EC 3.4.21.78]
- 129334526: granzyme A-like [K01352; EC 3.4.21.78]
- 129334658: granzyme A-like [K01352; EC 3.4.21.78]
- 129334714: granzyme A-like [K01352; EC 3.4.21.78]
- 129334791: granzyme A-like [K01352; EC 3.4.21.78]
- KNG1 (129332944): kininogen-1 [K03898]
- 129335022: proteinase-activated receptor 1-like isoform X1 [K03914]
- 129335093: proteinase-activated receptor 1-like [K03914]
- BDKRB2 (129324778): bradykinin receptor B2 [K03916]
- C3 (129346041): LOW QUALITY PROTEIN: complement C3 [K03990]
- C5 (129342632): complement C5 [K03994]
- C5AR1 (129343082): C5a anaphylatoxin chemotactic receptor 1 [K04010]
- CHRM1 (129325234): muscarinic acetylcholine receptor M1 [K04129]
- CHRM2 (129336059): muscarinic acetylcholine receptor M2 [K04130]
- CHRM3 (129332509): muscarinic acetylcholine receptor M3 [K04131]
- CHRM4 (129324907): muscarinic acetylcholine receptor M4 [K04132]
- CHRM5 (129324554): muscarinic acetylcholine receptor M5 [K04133]
- ADRA1A (129342660): adrenergic receptor alpha-1A [K04135]
- ADRA1D (129336880): adrenergic receptor alpha-1D [K04137]
- 129327617: adrenergic receptor alpha-2A [K04138]
- ADRA2A (129332935): adrenergic receptor alpha-2A [K04138]
- ADRA2B (129342368): adrenergic receptor alpha-2B [K04139]
- ADRA2C (129342903): adrenergic receptor alpha-2C [K04140]
- ADRB1 (129332198): adrenergic receptor beta-1 [K04141]
- ADRB2 (129329097): adrenergic receptor beta-2 [K04142]
- ADRB3 (129342482): adrenergic receptor beta-3 [K04143]
- DRD1 (129328941): dopamine receptor D1 [K04144]
- DRD2 (129342233): dopamine receptor D2 [K04145]
- DRD3 (129326051): dopamine receptor D3 [K04146]
- DRD4 (129323470): dopamine receptor D4 [K04147]
- HRH1 (129329085): histamine receptor H1 [K04149]
- HRH2 (129327612): histamine receptor H2 [K04150]
- HRH3 (129331086): histamine receptor H3 [K04151]
- 129344252: histamine receptor H3 [K04151]
- HTR1F (129326476): 5-hydroxytryptamine receptor 1 [K04153]
- HTR1A (129334839): 5-hydroxytryptamine receptor 1 [K04153]
- HTR1E (129338086): 5-hydroxytryptamine receptor 1 [K04153]
- HTR1B (129338403): 5-hydroxytryptamine receptor 1 [K04153]
- HTR1D (129343491): 5-hydroxytryptamine receptor 1 [K04153]
- HTR2B (129331910): 5-hydroxytryptamine receptor 2 [K04157]
- HTR2A (129338747): 5-hydroxytryptamine receptor 2 [K04157]
- HTR2C (129341586): 5-hydroxytryptamine receptor 2 [K04157]
- HTR4 (129327112): 5-hydroxytryptamine receptor 4 [K04160]
- 129323567: 5-hydroxytryptamine receptor 5 [K04161]
- HTR5A (129338021): 5-hydroxytryptamine receptor 5 [K04161]
- HTR6 (129344731): 5-hydroxytryptamine receptor 6 [K04162]
- HTR7 (129332529): 5-hydroxytryptamine receptor 7 [K04163]
- 129337140: 5-hydroxytryptamine receptor 7 [K04163]
- AGTR1 (129331711): type-1 angiotensin II receptor [K04166]
- AGTR2 (129341374): angiotensin II receptor type 2 [K04167]
- NMBR (129324548): neuromedin B receptor [K04168]
- GRPR (129326646): gastrin-releasing peptide receptor [K04169]
- BRS3 (129341656): bombesin receptor subtype-3 [K04170]
- APLNR (129324557): apelin receptor [K04174]
- 129340960: apelin receptor [K04174]
- CCKAR (129343468): cholecystokinin A receptor [K04194]
- CCKBR (129326433): cholecystokinin B receptor [K04195]
- EDNRA (129336666): endothelin receptor type A [K04197]
- EDNRB (129325688): endothelin receptor type B [K04198]
- 129340918: endothelin receptor type B-like [K04198]
- MC2R (129333750): melanocortin 2 receptor [K04200]
- MC3R (129330973): melanocortin 3 receptor [K04201]
- MC4R (129333637): melanocortin 4 receptor [K04202]
- NPY1R (129336459): neuropeptide Y receptor type 1 [K04204]
- 129329004: neuropeptide Y receptor type 2 [K04205]
- NPY2R (129337159): neuropeptide Y receptor type 2 [K04205]
- NPY4R2 (129332736): neuropeptide Y receptor type 4 [K04206]
- 129342458: neuropeptide Y receptor type 4 [K04206]
- NPY5R (129337162): neuropeptide Y receptor type 5 [K04207]
- 129329103: neuropeptide Y receptor type 6 [K04208]
- NTSR1 (129329762): neurotensin receptor 1 [K04211]
- OPRD1 (129342907): delta-type opioid receptor [K04213]
- OPRK1 (129333490): kappa-type opioid receptor [K04214]
- OPRM1 (129327830): mu-type opioid receptor [K04215]
- OPRL1 (129330667): nociceptin receptor [K04216]
- SSTR1 (129325006): somatostatin receptor 1 [K04217]
- SSTR2 (129328646): somatostatin receptor 2 [K04218]
- SSTR3 (129336142): somatostatin receptor 3 [K04219]
- SSTR5 (129340337): somatostatin receptor 5 [K04221]
- TACR1 (129342590): tachykinin receptor 1 [K04222]
- TACR2 (129332726): tachykinin receptor 2 [K04223]
- TACR3 (129336988): tachykinin receptor 3 [K04224]
- AVPR1A (129336112): arginine vasopressin receptor 1A [K04226]
- AVPR1B (129331125): arginine vasopressin receptor 1B [K04227]
- 129336177: arginine vasopressin receptor 2 [K04228]
- AVPR2 (129346354): arginine vasopressin receptor 2 [K04228]
- OXTR (129329001): oxytocin receptor [K04229]
- GALR1 (129333776): galanin receptor 1 [K04230]
- 129343867: galanin receptor 1 [K04230]
- GALR3 (129336164): galanin receptor 3 [K04232]
- F2RL1 (129334638): coagulation factor II (thrombin) receptor-like 1 [K04234]
- F2RL2 (129334221): coagulation factor II (thrombin) receptor-like 2 [K04235]
- HCRTR2 (129338557): hypocretin (orexin) receptor 2 [K04239]
- 129342506: neuropeptide FF receptor 1-like [K04240]
- FSHR (129332011): follicle stimulating hormone receptor [K04247]
- TSHR (129324591): thyrotropin receptor [K04249]
- 129328652: prostaglandin E2 receptor EP1 subtype-like [K04258]
- PTGER2 (129324605): prostaglandin E receptor 2 [K04259]
- PTGER3 (129330347): prostaglandin E receptor 3 [K04260]
- PTGER4 (129334722): prostaglandin E receptor 4 [K04261]
- PTGFR (129331275): prostaglandin F receptor [K04262]
- PTGIR (129342821): prostacyclin receptor [K04263]
- TBXA2R (129330917): thromboxane A2 receptor [K04264]
- 129330764: adenosine receptor A1 [K04265]
- ADORA2A (129341396): adenosine receptor A2a [K04266]
- 129342982: adenosine receptor A2a [K04266]
- ADORA2B (129344739): adenosine receptor A2b [K04267]
- ADORA3 (129330403): adenosine receptor A3 [K04268]
- 129330404: adenosine receptor A3 [K04268]
- P2RY2 (129326658): P2Y purinoceptor 2 [K04269]
- 129330983: P2Y purinoceptor 1 [K04270]
- P2RY1 (129332319): P2Y purinoceptor 1 [K04270]
- 129327615: P2Y purinoceptor 4 [K04271]
- P2RY6 (129325465): P2Y purinoceptor 6 [K04272]
- 129341465: putative P2Y purinoceptor 10 [K04274]
- 129331036: lysophosphatidic acid receptor 4 [K04275]
- LPAR4 (129340872): lysophosphatidic acid receptor 4 [K04275]
- CNR1 (129337696): cannabinoid receptor 1 [K04277]
- CNR2 (129343101): cannabinoid receptor 2 [K04278]
- PTAFR (129342814): platelet-activating factor receptor [K04279]
- GHSR (129332769): growth hormone secretagogue receptor [K04284]
- 129341639: growth hormone secretagogue receptor [K04284]
- MTNR1A (129336528): melatonin receptor type 1A [K04285]
- GPR50 (129341475): melatonin receptor type 1A [K04285]
- MTNR1B (129326075): melatonin receptor type 1B [K04286]
- S1PR1 (129329962): sphingosine 1-phosphate receptor 1 [K04288]
- LPAR1 (129335059): lysophosphatidic acid receptor 1 [K04289]
- S1PR3 (129334806): sphingosine 1-phosphate receptor 3 [K04290]
- LPAR2 (129346225): lysophosphatidic acid receptor 2 [K04291]
- S1PR2 (129346366): sphingosine 1-phosphate receptor 2 [K04292]
- S1PR4 (129330756): sphingosine 1-phosphate receptor 4 [K04293]
- LPAR3 (129331242): lysophosphatidic acid receptor 3 [K04294]
- 129345164: sphingosine 1-phosphate receptor 5 [K04295]
- LTB4R (129339669): leukotriene B4 receptor 1 [K04296]
- 129339673: leukotriene B4 receptor 2 [K04297]
- P2RY14 (129332618): P2Y purinoceptor 14 [K04299]
- 129334012: mas-related G-protein coupled receptor member H-like [K04303]
- RXFP1 (129336887): relaxin family peptide receptor 1 [K04306]
- 129341308: relaxin family peptide receptor 2 [K04307]
- 129342337: melanin-concentrating hormone receptor 1-like [K04320]
- CYSLTR1 (129341607): cysteinyl leukotriene receptor 1 [K04322]
- 129324549: prostaglandin D2 receptor [K04332]
- CALCR (129337342): calcitonin receptor [K04576]
- CALCRL (129324028): calcitonin receptor-like [K04577]
- CRHR1 (129339099): corticotropin releasing hormone receptor 1 [K04578]
- CRHR2 (129337365): corticotropin releasing hormone receptor 2 [K04579]
- GIPR (129342996): gastric inhibitory polypeptide receptor [K04580]
- GLP1R (129324855): glucagon-like peptide 1 receptor [K04581]
- GLP2R (129328784): glucagon-like peptide 2 receptor [K04582]
- GCGR (129327514): glucagon receptor [K04583]
- 129340461: glucagon receptor [K04583]
- GHRHR (129337367): growth hormone releasing hormone receptor [K04584]
- PTH1R (129337889): parathyroid hormone receptor 1 [K04585]
- 129340317: parathyroid hormone receptor 1 [K04585]
- PTH2R (129323614): parathyroid hormone receptor 2 [K04586]
- ADCYAP1R1 (129337594): pituitary adenylate cyclase-activating polypeptide type I receptor [K04587]
- SCTR (129324393): secretin receptor [K04588]
- GRM1 (129328528): metabotropic glutamate receptor 1 isoform X1 [K04603]
- GRM5 (129325758): metabotropic glutamate receptor 5 [K04604]
- GRM2 (129328138): metabotropic glutamate receptor 2 [K04605]
- GRM3 (129335810): metabotropic glutamate receptor 3 [K04606]
- GRM4 (129330388): metabotropic glutamate receptor 4 [K04607]
- 129346207: metabotropic glutamate receptor 6 [K04608]
- GRM7 (129329070): metabotropic glutamate receptor 7 [K04609]
- GRM8 (129336104): metabotropic glutamate receptor 8 [K04610]
- GABBR1 (129328220): gamma-aminobutyric acid type B receptor [K04615]
- GABBR2 (129333840): gamma-aminobutyric acid type B receptor [K04615]
- GPR156 (129345196): gamma-aminobutyric acid type B receptor-like [K04617]
- CHRNA1 (129324567): nicotinic acetylcholine receptor alpha-1 [K04803]
- CHRNA2 (129325152): nicotinic acetylcholine receptor alpha-2 [K04804]
- CHRNA3 (129345736): nicotinic acetylcholine receptor alpha-3 [K04805]
- CHRNA4 (129330198): nicotinic acetylcholine receptor alpha-4 [K04806]
- CHRNA5 (129345378): nicotinic acetylcholine receptor alpha-5 [K04807]
- CHRNA6 (129334580): nicotinic acetylcholine receptor alpha-6 [K04808]
- 129325742: nicotinic acetylcholine receptor alpha-7 [K04809]
- 129335180: nicotinic acetylcholine receptor alpha-7 [K04809]
- CHRNA7 (129345610): nicotinic acetylcholine receptor alpha-7 [K04809]
- CHRNA9 (129336927): nicotinic acetylcholine receptor alpha-9 [K04810]
- CHRNB1 (129340380): nicotinic acetylcholine receptor beta-1 [K04812]
- CHRNB2 (129329357): nicotinic acetylcholine receptor beta-2 [K04813]
- CHRNB3 (129334537): nicotinic acetylcholine receptor beta-3 [K04814]
- CHRNB4 (129345369): nicotinic acetylcholine receptor beta-4 [K04815]
- CHRND (129332371): nicotinic acetylcholine receptor delta [K04816]
- CHRNE (129340372): nicotinic acetylcholine receptor epsilon [K04817]
- CHRNG (129332237): nicotinic acetylcholine receptor gamma [K04818]
- NMUR1 (129331980): neuromedin U receptor 1 [K05052]
- NMUR2 (129329236): neuromedin U receptor 2 [K05053]
- MCHR2 (129333866): melanin-concentrating hormone receptor 2 [K05054]
- LEPR (129330499): leptin receptor [K05062]
- GHR (129334385): growth hormone receptor [K05080]
- PRLR (129334548): prolactin receptor [K05081]
- GABRA5 (129325814): gamma-aminobutyric acid receptor subunit alpha [K05175]
- GABRA1 (129327522): gamma-aminobutyric acid receptor subunit alpha [K05175]
- GABRA6 (129328140): gamma-aminobutyric acid receptor subunit alpha [K05175]
- GABRA4 (129336627): gamma-aminobutyric acid receptor subunit alpha [K05175]
- GABRA2 (129336661): gamma-aminobutyric acid receptor subunit alpha [K05175]
- GABRA3 (129341198): gamma-aminobutyric acid receptor subunit alpha [K05175]
- GABRB3 (129325954): gamma-aminobutyric acid receptor subunit beta [K05181]
- GABRB2 (129328317): gamma-aminobutyric acid receptor subunit beta [K05181]
- GABRB1 (129336813): gamma-aminobutyric acid receptor subunit beta [K05181]
- GABRD (129344678): gamma-aminobutyric acid receptor subunit delta [K05184]
- 129340952: gamma-aminobutyric acid receptor subunit epsilon [K05185]
- GABRG3 (129326210): gamma-aminobutyric acid receptor subunit gamma [K05186]
- GABRG2 (129327523): gamma-aminobutyric acid receptor subunit gamma [K05186]
- GABRG1 (129336534): gamma-aminobutyric acid receptor subunit gamma [K05186]
- GABRP (129330632): gamma-aminobutyric acid receptor subunit pi [K05189]
- 129332203: gamma-aminobutyric acid receptor subunit pi [K05189]
- 129329019: gamma-aminobutyric acid receptor subunit rho-1 isoform X1 [K05190]
- 129341276: gamma-aminobutyric acid receptor subunit theta [K05192]
- GLRA1 (129328579): glycine receptor subunit alpha-1 isoform X1 [K05193]
- GLRA2 (129326029): glycine receptor alpha-2 [K05194]
- GLRA3 (129336873): glycine receptor alpha-3 [K05195]
- GLRB (129337102): glycine receptor subunit beta isoform X1 [K05196]
- GRIA1 (129327119): glutamate receptor 1 [K05197]
- GRIA2 (129336469): glutamate receptor 2 [K05198]
- GRIA3 (129341044): glutamate receptor 3 [K05199]
- GRIA4 (129325543): glutamate receptor 4 [K05200]
- GRIK1 (129325786): glutamate receptor, ionotropic kainate 1 [K05201]
- GRIK2 (129326263): glutamate receptor, ionotropic kainate 2 [K05202]
- GRIK3 (129342922): glutamate receptor, ionotropic kainate 3 [K05203]
- GRIK4 (129342201): glutamate receptor, ionotropic kainate 4 [K05204]
- GRIK5 (129342983): glutamate receptor, ionotropic kainate 5 [K05205]
- GRID1 (129332103): glutamate receptor delta-1 subunit [K05206]
- GRID2 (129336942): glutamate receptor delta-2 subunit [K05207]
- GRIN1 (129342157): glutamate receptor ionotropic, NMDA 1 [K05208]
- GRIN2A (129338711): glutamate receptor ionotropic, NMDA 2A [K05209]
- GRIN2B (129335866): glutamate receptor ionotropic, NMDA 2B [K05210]
- GRIN2C (129327556): glutamate receptor ionotropic, NMDA 2C [K05211]
- GRIN2D (129338922): glutamate receptor ionotropic, NMDA 2D [K05212]
- GRIN3A (129335201): glutamate receptor ionotropic, NMDA 3A [K05213]
- GRIN3B (129329932): glutamate receptor ionotropic, NMDA 3B [K05214]
- P2RX2 (129341494): P2X purinoceptor 2 [K05216]
- P2RX3 (129324828): P2X purinoceptor 3 [K05217]
- P2RX4 (129341034): P2X purinoceptor 4 [K05218]
- P2RX5 (129344736): P2X purinoceptor 5 [K05219]
- P2RX7 (129341523): P2X purinoceptor 7 [K05220]
- P2RX6 (129341288): P2X purinoceptor 6 [K05221]
- TRPV1 (129344545): transient receptor potential cation channel subfamily V member 1 [K05222]
- NMB (129345235): neuromedin B [K05223]
- GRP (129334249): gastrin-releasing peptide [K05224]
- CCK (129337961): cholecystokinin [K05226]
- EDN3 (129330946): endothelin-3 [K05227]
- POMC (129331209): pro-opiomelanocortin [K05228]
- PMCH (129335660): pro-melanin-concentrating hormone [K05229]
- NTS (129336039): neurotensin [K05235]
- SST (129332590): somatostatin [K05237]
- TAC1 (129337884): tachykinin 1 [K05239]
- TAC3 (129345935): tachykinin 3 [K05240]
- 129336992: arginine vasopressin [K05242]
- GAL (129325117): galanin [K05244]
- 129338294: galanin [K05244]
- NPFF (129346429): neuropeptide FF-amide peptide [K05247]
- UTS2 (129344635): urotensin 2 [K05248]
- NMU (129336861): neuromedin U [K05249]
- FSHB (129324985): follitropin subunit beta [K05250]
- TSHB (129330502): thyrotropin subunit beta [K05251]
- 129337124: gonadotropin-releasing hormone [K05252]
- GNRH1 (129341970): gonadotropin-releasing hormone [K05252]
- TRH (129329213): thyrotropin-releasing hormone [K05253]
- GHRL (129329197): ghrelin [K05254]
- 129331359: corticotropin-releasing hormone [K05256]
- CRH (129334118): corticotropin-releasing hormone [K05256]
- UCN3 (129335385): urocortin 2/3 [K05257]
- GIP (129339103): gastric inhibitory polypeptide [K05258]
- GCG (129325099): glucagon [K05259]
- 129346425: glucagon [K05259]
- PTH (129323377): parathyroid hormone [K05261]
- ADCYAP1 (129333804): pituitary adenylate cyclase-activating polypeptide [K05262]
- VIP (129333741): vasoactive intestinal peptide [K05264]
- MLN (129331245): motilin [K05265]
- MLNR (129324001): motilin receptor [K05266]
- NPB (129329340): preproneuropeptide B [K05267]
- NPBWR1 (129333801): neuropeptides B/W receptor 1 [K05268]
- PRLH (129338597): prolactin-releasing peptide [K05269]
- LEP (129336271): leptin [K05424]
- 129339089: growth hormone [K05438]
- PRL (129333666): prolactin [K05439]
- THRA (129339031): thyroid hormone receptor alpha [K05547]
- TSPO2 (129330551): translocator protein [K05770]
- TSPO (129343813): translocator protein [K05770]
- NR3C1 (129329055): glucocorticoid receptor [K05771]
- 129342516: dopamine receptor D5 [K05840]
- DRD5 (129342902): dopamine receptor D5 [K05840]
- IAPP (129335958): islet amyloid polypeptide [K08039]
- THRB (129337566): thyroid hormone receptor beta [K08362]
- 129329262: G-protein coupled receptor 54-like [K08374]
- NPFFR2 (129336878): neuropeptide FF receptor 2 [K08375]
- NPSR1 (129337897): neuropeptide S receptor [K08376]
- NPBWR2 (129330782): neuropeptides B/W receptor 2 [K08377]
- P2RY11 (129346379): P2Y purinoceptor 11 [K08387]
- P2RY13 (129332619): P2Y purinoceptor 13 [K08388]
- RXFP3 (129334201): relaxin family peptide receptor 3 [K08397]
- RXFP4 (129344303): relaxin family peptide receptor 4 [K08398]
- CGA (129328599): glycoprotein hormones alpha chain [K08522]
- AGT (129341057): angiotensinogen [K09821]
- CALCB (129324695): calcitonin [K12332]
- ADM (129324630): adrenomedullin [K12333]
- 129340329: adrenomedullin [K12333]
- PDYN (129331370): proenkephalin B (prodynorphin) [K15840]
- EDN1 (129333548): endothelin-1 [K16366]
- PGRMC2 (129336842): membrane-associated progesterone receptor component 2 [K17278]
- PGRMC1 (129341254): membrane-associated progesterone receptor component 1 [K17278]
- 129335150: relaxin 3 [K22000]
- RLN3 (129346584): relaxin 3 [K22000]
- INSL5 (129329965): insulin-like 5 [K22001]
- KISS1 (129331414): metastasis-suppressor KiSS-1 [K23140]
- LYPD6 (129324459): Ly-6/uPAR domain-containing protein 6 [K25367]
- LYPD6B (129323681): Ly-6/uPAR domain-containing protein 6B [K25368]
- GPHA2 (129324447): glycoprotein hormone alpha-2 [K25483]
- GPHB5 (129323736): glycoprotein hormone beta-5 [K25484]
- NMS (129326208): neuromedin S [K25690]
- NPS (129332699): neuropeptide S [K25691]
- NPVF (129337980): pro-FMRFamide-related neuropeptide VF [K25692]
- SPX (129335423): spexin [K25694]
- PAQR9 (129331664): membrane progestin receptor epsilon [K26170]
- OGFRL1 (129329405): opioid growth factor receptor [K27951]
- OGFR (129331465): opioid growth factor receptor [K27951]
